Organism: Paenibacillus swuensis. Proteins placed by automatic annotation (unreviewed entries).

Member: ribonucleoside-diphosphate reductase (EC 1.17.4.1). Genes: SY83_07825 (A0A172TH35), SY83_07820 (A0A172THD2)
  a 2'-deoxyribonucleoside 5'-diphosphate + [thioredoxin]-disulfide + H2O = a ribonucleoside 5'-diphosphate + [thioredoxin]-dithiol [RHEA:23252]

Pathway: DNA replication (genetic information processing) in Paenibacillus swuensis.
